# Propanoate metabolism - Burkholderia metallica
KEGG pathway bmec00640
Organism: Burkholderia metallica (Prokaryotes > Bacteria > Betaproteobacteria > Burkholderia)
Derived from the reference map by orthology, which does not show that the pathway is active here.
Class: Metabolism > Carbohydrate metabolism

Methylcitrate cycle (module M00982, complete in this genome):
1. Oxaloacetate + Propanoyl-CoA <=> 2-Methylcitrate. 2-Methylcitrate + CoA <=> Propanoyl-CoA + Oxaloacetate + H2O (R00931, EC 2.3.3.5). Catalysed by 2-methylcitrate synthase: WJ16_31870.
2. 2-Methylcitrate => 2-Methyl-trans-aconitate. 2-Methylcitrate <=> 2-Methyl-trans-aconitate + H2O (R11263, EC 4.2.1.117). Catalysed by 2-methylcitrate dehydratase (2-methyl-trans-aconitate forming): WJ16_31865.
3. 2-Methyl-trans-aconitate <=> (Z)-But-2-ene-1,2,3-tricarboxylate (R11264, EC 5.3.3.-). Catalysed by 2-methylaconitate isomerase: WJ16_31860.
  Alternative to steps 2-3: 2-Methylcitrate => (Z)-But-2-ene-1,2,3-tricarboxylate. 2-Methylcitrate <=> (Z)-But-2-ene-1,2,3-tricarboxylate + H2O (R04424, EC 4.2.1.79). Catalysed by 2-methylcitrate dehydratase: prpD (WJ16_23750).
4. (Z)-But-2-ene-1,2,3-tricarboxylate <=> (2S,3R)-3-Hydroxybutane-1,2,3-tricarboxylate. (2S,3R)-3-Hydroxybutane-1,2,3-tricarboxylate <=> (Z)-But-2-ene-1,2,3-tricarboxylate + H2O (R04425, EC 4.2.1.99). Catalysed by aconitate hydratase 2 / 2-methylisocitrate dehydratase: WJ16_27930; aconitate hydratase A / 2-methylisocitrate dehydratase: acnA (WJ16_23745).
5. (2S,3R)-3-Hydroxybutane-1,2,3-tricarboxylate <=> Succinate. (2S,3R)-3-Hydroxybutane-1,2,3-tricarboxylate <=> Pyruvate + Succinate (R00409, EC 4.1.3.30). Catalysed by isocitrate/methylisocitrate lyase: WJ16_10505, WJ16_29820; methylisocitrate lyase: prpB (WJ16_31875).
6. Succinate => Fumarate. Quinone + Succinate <=> Hydroquinone + Fumarate (R02164, EC 1.3.5.1). Catalysed by succinate dehydrogenase flavoprotein subunit: WJ16_23785; succinate dehydrogenase iron-sulfur subunit: sdhB (WJ16_23790); succinate dehydrogenase cytochrome b subunit: WJ16_23775; succinate dehydrogenase membrane anchor subunit: WJ16_23780.
7. Fumarate => (S)-Malate. (S)-Malate <=> Fumarate + H2O (R01082, EC 4.2.1.2). Catalysed by fumarate hydratase, class I: WJ16_11400; fumarate hydratase, class II: WJ16_05095.
8. (S)-Malate => Oxaloacetate. (S)-Malate + NAD+ <=> Oxaloacetate + NADH + H+ (R00342, EC 1.1.1.37). Catalysed by malate dehydrogenase: WJ16_23765. Alternatively: (S)-Malate + Quinone <=> Oxaloacetate + Hydroquinone (R00361, EC 1.1.5.4). Catalysed by malate dehydrogenase (quinone): WJ16_20640.

Further reactions:
  Propenoyl-CoA <=> 3-Hydroxypropionyl-CoA. 3-Hydroxypropionyl-CoA <=> Propenoyl-CoA + H2O (R03045, EC 4.2.1.17). Catalysed by enoyl-CoA hydratase: WJ16_02315.
  3-Oxopropanoate => Acetyl-CoA. 3-Oxopropanoate + CoA + NAD+ <=> Acetyl-CoA + CO2 + NADH + H+ (R00705, EC 1.2.1.18, 1.2.1.27). Catalysed by malonate-semialdehyde dehydrogenase (acetylating) / methylmalonate-semialdehyde dehydrogenase: WJ16_06920, WJ16_24280, WJ16_25610, WJ16_29430.
  3-Oxopropanoate => Acetyl-CoA. 3-Oxopropanoate + CoA + NADP+ <=> Acetyl-CoA + CO2 + NADPH + H+ (R00706, EC 1.2.1.18). Catalysed by malonate-semialdehyde dehydrogenase (acetylating) / methylmalonate-semialdehyde dehydrogenase: WJ16_06920, WJ16_24280, WJ16_25610, WJ16_29430.
  Propanoyl-CoA <=> Propionyladenylate. Propionyladenylate + CoA <=> AMP + Propanoyl-CoA (R00926, EC 6.2.1.1). Catalysed by acetyl-CoA synthetase: WJ16_06275, WJ16_11385, WJ16_16590, WJ16_29435, WJ16_30235.
  Propionyladenylate <=> Propanoate. ATP + Propanoate <=> Diphosphate + Propionyladenylate (R01354, EC 6.2.1.1). Catalysed by acetyl-CoA synthetase: WJ16_06275, WJ16_11385, WJ16_16590, WJ16_29435, WJ16_30235.
  Propanoyl phosphate <=> Propanoyl-CoA. Propanoyl-CoA + Orthophosphate <=> Propanoyl phosphate + CoA (R00921, EC 2.3.1.8). Catalysed by phosphate acetyltransferase: WJ16_26180.
  Thiamin diphosphate + 2-Oxobutanoate => 2-(alpha-Hydroxypropyl)thiamine diphosphate. 2-Oxobutanoate + Thiamin diphosphate <=> 2-(alpha-Hydroxypropyl)thiamine diphosphate + CO2 (R10996, EC 1.2.4.4). Catalysed by 2-oxoisovalerate dehydrogenase E1 component subunit alpha: WJ16_05840; 2-oxoisovalerate dehydrogenase E1 component subunit beta: WJ16_05845.
  2-(alpha-Hydroxypropyl)thiamine diphosphate + Enzyme N6-(lipoyl)lysine <=> Enzyme N6-(S-propyldihydrolipoyl)lysine + Thiamin diphosphate (R10997, EC 1.2.4.4). Catalysed by 2-oxoisovalerate dehydrogenase E1 component subunit alpha: WJ16_05840; 2-oxoisovalerate dehydrogenase E1 component subunit beta: WJ16_05845.
  Enzyme N6-(S-propyldihydrolipoyl)lysine => Enzyme N6-(dihydrolipoyl)lysine + Propanoyl-CoA. Propanoyl-CoA + Enzyme N6-(dihydrolipoyl)lysine <=> CoA + Enzyme N6-(S-propyldihydrolipoyl)lysine (R10998, EC 2.3.1.168). Catalysed by 2-oxoisovalerate dehydrogenase E2 component (dihydrolipoyl transacylase): WJ16_05850.
  Enzyme N6-(dihydrolipoyl)lysine => Enzyme N6-(lipoyl)lysine. Enzyme N6-(dihydrolipoyl)lysine + NAD+ <=> Enzyme N6-(lipoyl)lysine + NADH + H+ (R07618, EC 1.8.1.4). Catalysed by dihydrolipoyl dehydrogenase: WJ16_05855, WJ16_07305, WJ16_11010.
  Propanoate <=> Propanoyl phosphate. ATP + Propanoate <=> ADP + Propanoyl phosphate (R01353, EC 2.7.2.1). Catalysed by acetate kinase: WJ16_26205.
  3-Oxopropanoate <=> beta-Alanine. L-Alanine + 3-Oxopropanoate <=> Pyruvate + beta-Alanine (R00907, EC 2.6.1.18). Catalysed by beta-alanine--pyruvate transaminase: WJ16_25605.
  beta-Alanine <=> 3-Oxopropanoate. beta-Alanine + 2-Oxoglutarate <=> 3-Oxopropanoate + L-Glutamate (R00908, EC 2.6.1.19). Catalysed by 4-aminobutyrate aminotransferase: WJ16_31335.
  Acetyl-CoA => Malonyl-CoA. ATP + Acetyl-CoA + HCO3- <=> ADP + Orthophosphate + Malonyl-CoA (R00742, EC 6.4.1.2). Catalysed by acetyl-CoA carboxylase, biotin carboxylase subunit: WJ16_02635; acetyl-CoA carboxylase carboxyl transferase subunit alpha: WJ16_10700; acetyl-CoA carboxylase carboxyl transferase subunit beta: WJ16_23915; acetyl-CoA carboxylase biotin carboxyl carrier protein: WJ16_02640.
  (S)-Methylmalonyl-CoA => Propanoyl-CoA. (S)-Methylmalonyl-CoA <=> Propanoyl-CoA + CO2 (R00923, EC 4.1.1.-). Catalysed by methylmalonyl-CoA decarboxylase: WJ16_04320.
  (S)-Methylmalonate semialdehyde => Propanoyl-CoA. (S)-Methylmalonate semialdehyde + CoA + NAD+ <=> Propanoyl-CoA + CO2 + NADH + H+ (R00935, EC 1.2.1.27). Catalysed by malonate-semialdehyde dehydrogenase (acetylating) / methylmalonate-semialdehyde dehydrogenase: WJ16_06920, WJ16_24280, WJ16_25610, WJ16_29430.
  Succinate <=> Succinyl-CoA. ATP + Succinate + CoA <=> ADP + Orthophosphate + Succinyl-CoA (R00405, EC 6.2.1.5). Catalysed by succinyl-CoA synthetase alpha subunit: WJ16_13580; succinyl-CoA synthetase beta subunit: sucC (WJ16_13585).
  Glycerone phosphate => Methylglyoxal. Glycerone phosphate <=> Methylglyoxal + Orthophosphate (R01016, EC 4.2.3.3). Catalysed by methylglyoxal synthase: WJ16_11910.

Modules complete in this genome:
  Methylcitrate cycle (M00982)
